Organism: Elaeis guineensis
Source: MapMan bin assignment (PLAZA 5.0)

Mitochondrial protease complexes (8):
p5.00_sc00004_p0372, p5.00_sc00018_p0094, p5.00_sc00018_p0171, p5.00_sc00069_p0044, p5.00_sc00099_p0031, p5.00_sc00126_p0039, p5.00_sc00368_p0005, p5.00_sc00560_p0005

Plastidial protease complexes (5):
p5.00_sc00013_p0069 p5.00_sc00013_p0227 p5.00_sc00023_p0036 p5.00_sc00049_p0001 p5.00_sc00084_p0044

MapMan bin: Protein homeostasis > proteolysis > metallopeptidase activities > FtsH endopeptidase activities
Identifier: 19.4.5.8
Parent bin: Protein homeostasis > proteolysis > metallopeptidase activities
Child terms with annotated genes: Protein homeostasis > proteolysis > metallopeptidase activities > FtsH endopeptidase activities > FtsH mitochondrial protease complexes (8); Protein homeostasis > proteolysis > metallopeptidase activities > FtsH endopeptidase activities > FtsH plastidial protease complexes (5)
